# Ascorbate and aldarate metabolism - Streptomyces lydicus A02
KEGG pathway sld00053
Organism: Streptomyces lydicus A02 (Prokaryotes > Bacteria > Actinomycetota > Streptomyces)
The steps and any description are KEGG's general ones. This genome's genes are matched to them by orthology.
Class: Metabolism > Carbohydrate metabolism

## Reactions
  UDP-glucose => UDP-glucuronate. UDP-glucose + H2O + 2 NAD+ <=> UDP-glucuronate + 2 NADH + 2 H+ (R00286, EC 1.1.1.22). Catalysed by UDPglucose 6-dehydrogenase: T261_5051.
  L-Galactose => L-Galactono-1,4-lactone. L-Galactose + NAD+ <=> L-Galactono-1,4-lactone + NADH + H+ (R07675, EC 1.1.1.122). Catalysed by D-threo-aldose 1-dehydrogenase: T261_6573.
  D-Glucuronolactone <=> D-Glucarate. D-Glucuronolactone + NAD+ + 2 H2O <=> D-Glucarate + NADH + H+ (R02957, EC 1.2.1.3). Catalysed by aldehyde dehydrogenase (NAD+): T261_6504, T261_3733, T261_0279, T261_3121, T261_5765.
  2,5-Dioxopentanoate <=> 2-Oxoglutarate. 2,5-Dioxopentanoate + NADP+ + H2O <=> 2-Oxoglutarate + NADPH + H+ (R00264, EC 1.2.1.3). Catalysed by aldehyde dehydrogenase (NAD+): T261_6504, T261_3733, T261_0279, T261_3121, T261_5765.
  D-Galacturonate => D-Galactaro-1,5-lactone. D-Galacturonate + NAD+ <=> D-Galactaro-1,5-lactone + NADH + H+ (R10841, EC 1.1.1.203). Catalysed by uronate dehydrogenase: T261_6270.
